Path2Models BMID000000141600: N-Glycan biosynthesis
Organism: Pyrobaculum aerophilum (strain ATCC 51768 / IM2 / DSM 7523 / JCM 9630 / NBRC 100827)
3 reactions and 4 genes.
The model assigns no subsystems; reactions are grouped by the KEGG pathway of their KEGG reaction, so a group may be only a fragment of its pathway. Arrows are two-way because the pipeline did not curate directions.

- Dolichyl diphosphate + MNXM9288 ⇌ Protein asparagine + MNXM9308 in the intracellular. R05976_c (EC 2.4.99.18), encoded by PAE_RS10245 [PAE3030]. KEGG R05976.
- UDP-N-acetyl-alpha-D-glucosamine(2-) + Dolichyl phosphate ⇌ UMP(2-) + N-Acetyl-D-glucosaminyldiphosphodolichol in the intracellular. UDP-N-acetyl-D-glucosamine:dolichyl-phosphate N-acetyl-D-glucosamine phosphotransferase (EC 2.7.8.15), encoded by PAE_RS11930 [PAE3488]. KEGG R01007, R05969.
- H(+) + GDP-alpha-D-mannose + Dolichyl phosphate ⇌ Dolichyl phosphate D-mannose + GDP(2-) in the intracellular. GDPmannose:dolichyl-phosphate O-beta-D-mannosyltransferase (EC 2.4.1.83), encoded by PAE_RS01365 [PAE0437] or PAE_RS05075 [PAE1555]. KEGG R01009.